# Drug metabolism - other enzymes - Cinclus cinclus (white-throated dipper)
KEGG pathway ccic00983
Organism: Cinclus cinclus (white-throated dipper) (Eukaryotes > Animals > Birds > Passeriformes)
Projected from a reference pathway through KEGG orthologs, so not all of it need apply to this organism.
Only part of this genome's gene assignments is listed here.
Class: Metabolism > Xenobiotics biodegradation and metabolism

Reactions:
* Capecitabine (JAN/USP/INN) => 5'-Deoxy-5-fluorocytidine. Capecitabine + H2O <=> 5'-Deoxy-5-fluorocytidine + 1-Pentanol + CO2 (R08220, EC 3.1.1.1). Catalysed by carboxylesterase 1: 134048220; carboxylesterase 2: CES2 (134048185).
* 5'-Deoxy-5-fluorocytidine => Doxifluridine (JP19/INN). 5'-Deoxy-5-fluorocytidine + H2O <=> 5'-Deoxy-5-fluorouridine + Ammonia (R08221, EC 3.5.4.5). Catalysed by cytidine deaminase: CDA (134053005); cytidine deaminase: CDADC1 (134057752).
* Doxifluridine (JP19/INN) => Fluorouracil (JP19/USP/INN). 5'-Deoxy-5-fluorouridine + Orthophosphate <=> 5-FU + 5-Deoxyribose-1-phosphate (R08222, EC 2.4.2.4). Catalysed by thymidine phosphorylase: TYMP (134043838).
* Fluorouracil (JP19/USP/INN) => 5,6-Dihydro-5-fluorouracil. 5-FU + NADPH + H+ <=> 5,6-Dihydro-5-fluorouracil + NADP+ (R08226, EC 1.3.1.2). Catalysed by dihydropyrimidine dehydrogenase (NADP+): DPYD (134047002).
* 5,6-Dihydro-5-fluorouracil => alpha-Fluoro-beta-ureidopropionic acid. 5,6-Dihydro-5-fluorouracil + H2O <=> alpha-Fluoro-beta-ureidopropionic acid (R08227, EC 3.5.2.2). Catalysed by dihydropyrimidinase: DPYS (134050344).
* alpha-Fluoro-beta-ureidopropionic acid => alpha-Fluoro-beta-alanine. alpha-Fluoro-beta-ureidopropionic acid + H2O <=> alpha-Fluoro-beta-alanine + CO2 + Ammonia (R08228, EC 3.5.1.6). Catalysed by beta-ureidopropionase: UPB1 (134050844).
* Fluorouracil (JP19/USP/INN) <=> 5-Fluorouridine. 5-FU + alpha-D-Ribose 1-phosphate <=> 5-Fluorouridine + Orthophosphate (R08229, EC 2.4.2.3). Catalysed by uridine phosphorylase: UPP2 (134047107), UPP1 (134048273).
* 5-Fluorouridine => 5-Fluorouridine monophosphate. 5-Fluorouridine + ATP <=> 5-Fluorouridine monophosphate + ADP (R08232, EC 2.7.1.48). Catalysed by uridine kinase: 134041523, UCK2 (134046773), UCKL1 (134051202), UCK1 (134051844).
* 5-Fluorouridine monophosphate => 5-Fluorouridine diphosphate. ATP + 5-Fluorouridine monophosphate <=> ADP + 5-Fluorouridine diphosphate (R11891, EC 2.7.4.14). Catalysed by UMP-CMP kinase: CMPK1 (134046827).
* 5-Fluorouridine diphosphate => 5-Fluorodeoxyuridine diphosphate. 5-Fluorodeoxyuridine diphosphate + Thioredoxin disulfide + H2O <=> 5-Fluorouridine diphosphate + Thioredoxin (R11893, EC 1.17.4.1). Catalysed by ribonucleoside-diphosphate reductase subunit M1: RRM1 (134058152); ribonucleoside-diphosphate reductase subunit M2: RRM2 (134041624), RRM2B (134050320).
* 5-Fluorodeoxyuridine diphosphate => 5-Fluorodeoxyuridine triphosphate. ATP + 5-Fluorodeoxyuridine diphosphate <=> ADP + 5-Fluorodeoxyuridine triphosphate (R11895, EC 2.7.4.6). Catalysed by nucleoside-diphosphate kinase: NME6 (134043334), NME3 (134050665), NME4 (134050666), 134051893, NME7 (134058257).
* 5-Fluorodeoxyuridine triphosphate => 5-Fluorodeoxyuridine monophosphate. 5-Fluorodeoxyuridine triphosphate + H2O <=> 5-Fluorodeoxyuridine monophosphate + Diphosphate (R11896, EC 3.6.1.23). Catalysed by dUTP diphosphatase: DUT (134049125).
* 5-Fluorodeoxyuridine monophosphate => 5-Fluorodeoxyuridine diphosphate. ATP + 5-Fluorodeoxyuridine monophosphate <=> ADP + 5-Fluorodeoxyuridine diphosphate (R11892, EC 2.7.4.14). Catalysed by UMP-CMP kinase: CMPK1.
* 5-Fluorouridine diphosphate => 5-Fluorouridine triphosphate. ATP + 5-Fluorouridine diphosphate <=> ADP + 5-Fluorouridine triphosphate (R11894, EC 2.7.4.6). Catalysed by nucleoside-diphosphate kinase: NME6, NME3, NME4, 134051893, NME7.
* Fluorouracil (JP19/USP/INN) <=> Floxuridine (USP/INN). 5-FU + 2-Deoxy-D-ribose 1-phosphate <=> 5-Fluorodeoxyuridine + Orthophosphate (R08230, EC 2.4.2.4). Catalysed by thymidine phosphorylase: TYMP.
* Floxuridine (USP/INN) => 5-Fluorodeoxyuridine monophosphate. 5-Fluorodeoxyuridine + ATP <=> 5-Fluorodeoxyuridine monophosphate + ADP (R08233, EC 2.7.1.21). Catalysed by thymidine kinase: 134048178, 134048195, 134048379, TK1 (134052085).
* Fluorouracil (JP19/USP/INN) => 5-Fluorouridine monophosphate. 5-FU + 5-Phospho-alpha-D-ribose 1-diphosphate <=> 5-Fluorouridine monophosphate + Diphosphate (R08231, EC 2.4.2.10). Catalysed by uridine monophosphate synthetase: UMPS (134047387).
* Mercaptopurine (INN) => 6-Thiourate. 6-Mercaptopurine + 2 H2O + 2 Oxygen <=> 6-Thiourate + 2 Hydrogen peroxide (R08235, EC 1.17.3.2). Catalysed by xanthine dehydrogenase/oxidase: XDH (134042205).
* Mercaptopurine (INN) => 6-Methylmercaptopurine. 6-Mercaptopurine + S-Adenosyl-L-methionine <=> 6-Methylmercaptopurine + S-Adenosyl-L-homocysteine (R08236, EC 2.1.1.67). Catalysed by thiopurine S-methyltransferase: TPMT (134047521).
* 6-Methylmercaptopurine => 6-Methylthiopurine 5'-monophosphate ribonucleotide. 6-Methylmercaptopurine + 5-Phospho-alpha-D-ribose 1-diphosphate <=> 6-Methylthiopurine 5'-monophosphate ribonucleotide + Diphosphate (R08238, EC 2.4.2.8). Catalysed by hypoxanthine phosphoribosyltransferase: 134048130, 134048134, 134048141, 134048149, HPRT1 (134049881).
* Mercaptopurine (INN) => 6-Thioinosine-5'-monophosphate. 6-Mercaptopurine + 5-Phospho-alpha-D-ribose 1-diphosphate <=> 6-Thioinosine-5'-monophosphate + Diphosphate (R08237, EC 2.4.2.8). Catalysed by hypoxanthine phosphoribosyltransferase: 134048130, 134048134, 134048141, 134048149, HPRT1.
* 6-Thioinosine-5'-monophosphate => 6-Methylthiopurine 5'-monophosphate ribonucleotide. 6-Thioinosine-5'-monophosphate + S-Adenosyl-L-methionine <=> 6-Methylthiopurine 5'-monophosphate ribonucleotide + S-Adenosyl-L-homocysteine (R08239, EC 2.1.1.67). Catalysed by thiopurine S-methyltransferase: TPMT.
* 6-Thioinosine-5'-monophosphate => 6-Thioxanthine 5'-monophosphate. 6-Thioinosine-5'-monophosphate + NAD+ + H2O <=> 6-Thioxanthine 5'-monophosphate + NADH + H+ (R08240, EC 1.1.1.205). Catalysed by IMP dehydrogenase: IMPDH1 (134043329), IMPDH2 (134048620).
* 6-Thioxanthine 5'-monophosphate => 6-Thioguanosine monophosphate. 6-Thioxanthine 5'-monophosphate + ATP + L-Glutamine + H2O <=> 6-Thioguanosine monophosphate + AMP + Diphosphate + L-Glutamate (R08244, EC 6.3.5.2). Catalysed by GMP synthase (glutamine-hydrolysing): GMPS (134047714).
* 6-Thioguanosine monophosphate => 6-Methylthioguanosine monophosphate. 6-Thioguanosine monophosphate + S-Adenosyl-L-methionine <=> 6-Methylthioguanosine monophosphate + S-Adenosyl-L-homocysteine (R08246, EC 2.1.1.67). Catalysed by thiopurine S-methyltransferase: TPMT.
* 6-Mercaptopurine ribonucleoside triphosphate => 6-Thioinosine-5'-monophosphate. 6-Mercaptopurine ribonucleoside triphosphate + H2O <=> 6-Thioinosine-5'-monophosphate + Diphosphate (R08243, EC 3.6.1.66). Catalysed by XTP/dITP diphosphohydrolase: ITPA (134046738).
* Tioguanine (INN) => 6-Thioguanosine monophosphate. Thioguanine + 5-Phospho-alpha-D-ribose 1-diphosphate <=> 6-Thioguanosine monophosphate + Diphosphate (R08245, EC 2.4.2.8). Catalysed by hypoxanthine phosphoribosyltransferase: 134048130, 134048134, 134048141, 134048149, HPRT1.
* Isoniazid (JP19/USP/INN) => N-Acetylisoniazid. Acetyl-CoA + Isoniazid <=> CoA + N-Acetylisoniazid (R08248, EC 2.3.1.5). Catalysed by arylamine N-acetyltransferase: 134048401, 134048417, 134048431.
* N-Acetylisoniazid => Isonicotinic acid + Acetylhydrazine. N-Acetylisoniazid + H2O <=> Acetylhydrazine + Isonicotinic acid (R08249, EC 3.1.1.1). Catalysed by carboxylesterase 1: 134048220.
* Acetylhydrazine => N,N'-Diacetylhydrazine. Acetyl-CoA + Acetylhydrazine <=> CoA + N,N'-Diacetylhydrazine (R08250, EC 2.3.1.5). Catalysed by arylamine N-acetyltransferase: 134048401, 134048417, 134048431.
* Hydrazine => Acetylhydrazine. Acetyl-CoA + Hydrazine <=> CoA + Acetylhydrazine (R11902, EC 2.3.1.5). Catalysed by arylamine N-acetyltransferase: 134048401, 134048417, 134048431.
* Hepatotoxins => R-S-Glutathione. Hepatotoxins + Glutathione <=> R-S-Glutathione (R11905, EC 2.5.1.18). Catalysed by glutathione S-transferase: 134041657, 134042424, 134042425, 134042426, GSTO1 (134046117), MGST3 (134046693), 134050934, 134051000, 134054184.
* Isoniazid (JP19/USP/INN) => Hydrazine + Isonicotinic acid. Isoniazid + H2O <=> Isonicotinic acid + Hydrazine (R08251, EC 3.1.1.1). Catalysed by carboxylesterase 1: 134048220.
* Irinotecan (INN) => SN-38. Irinotecan + H2O <=> SN-38 + 1,4'-Bipiperidine-1'-carboxylic acid (R08255, EC 3.1.1.1). Catalysed by carboxylesterase 1: 134048220; carboxylesterase 2: CES2.
* SN-38 => SN38 glucuronide. SN-38 + UDP-glucuronate <=> SN38 glucuronide + UDP (R08259, EC 2.4.1.17). Catalysed by glucuronosyltransferase: 134044512, 134052282, 134052283, 134052285, 134052286, 134052287, 134052288, 134052289, 134052348.
* SN38 glucuronide => SN-38. SN38 glucuronide + H2O <=> SN-38 + D-Glucuronate (R08260, EC 3.2.1.31). Catalysed by beta-glucuronidase: GUSB (134052450).
* NPC => SN-38. NPC + H2O <=> SN-38 + 4-Amino-1-piperidinecarboxylic acid (R08258, EC 3.1.1.1). Catalysed by carboxylesterase 1: 134048220; carboxylesterase 2: CES2.
* Isoniazid (JP19/USP/INN) => Isonicotinoyl radical. Isoniazid + Hydrogen peroxide <=> Isonicotinoyl radical + Diimine + 2 H2O (R11906, EC 1.11.2.2). Catalysed by myeloperoxidase: 134052454, 134052521.
